Organism: Petunia axillaris
Source: MapMan bin assignment (PLAZA 5.0)

Biosynthesis (18):
Peaxi162Scf00000g43015, Peaxi162Scf00003g05355, Peaxi162Scf00017g03138, Peaxi162Scf00027g00303, Peaxi162Scf00051g01011, Peaxi162Scf00087g00012, Peaxi162Scf00130g00022, Peaxi162Scf00132g00524, Peaxi162Scf00274g00051, Peaxi162Scf00293g00715, Peaxi162Scf00314g00625, Peaxi162Scf00372g00716, Peaxi162Scf00372g00721, Peaxi162Scf00386g00096, Peaxi162Scf00413g00827, Peaxi162Scf00799g00006, Peaxi162Scf00890g00119, Peaxi162Scf01713g00016

Catabolism (14):
Peaxi162Scf00047g00074, Peaxi162Scf00066g00912, Peaxi162Scf00071g00837, Peaxi162Scf00071g00942, Peaxi162Scf00125g00710, Peaxi162Scf00192g01618, Peaxi162Scf00230g00038, Peaxi162Scf00231g00021, Peaxi162Scf00620g00623, Peaxi162Scf00685g00059, Peaxi162Scf00783g00012, Peaxi162Scf00983g00004, Peaxi162Scf01108g00012, Peaxi162Scf01294g00227

Homeostasis (1):
Peaxi162Scf00045g00028

MapMan bin: Coenzyme metabolism > chlorophyll metabolism
Identifier: 7.13
Parent bin: Coenzyme metabolism
Child terms with annotated genes: Coenzyme metabolism > chlorophyll metabolism > chlorophyll biosynthesis (18); Coenzyme metabolism > chlorophyll metabolism > chlorophyll catabolism (14); Coenzyme metabolism > chlorophyll metabolism > chlorophyll homeostasis (1)
